# Photosynthesis > photophosphorylation > chlororespiration > NADH dehydrogenase-like (NDH) complex > assembly and maintenance

Organism: Manihot esculenta
Source: MapMan bin assignment (MapMan store resource 540)

Photosynthesis > photophosphorylation > chlororespiration > NADH dehydrogenase-like (NDH) complex > assembly and maintenance > ndhA-specific mRNA splicing factor (2):
- manes.13g080600
- manes.13g080900

Photosynthesis > photophosphorylation > chlororespiration > NADH dehydrogenase-like (NDH) complex > assembly and maintenance > assembly factor (CRR9) (1):
LOC110604061

Photosynthesis > photophosphorylation > chlororespiration > NADH dehydrogenase-like (NDH) complex > assembly and maintenance > assembly factor (PQL3) (1):
- LOC110599809 (psbQ-like protein 3, chloroplastic)

Photosynthesis > photophosphorylation > chlororespiration > NADH dehydrogenase-like (NDH) complex > assembly and maintenance > Cpn60 chaperonin heterodimer (4):
- LOC110601812 (ruBisCO large subunit-binding protein subunit beta, chloroplastic)
- LOC110611762 (chaperonin 60 subunit beta 2, chloroplastic)
- LOC110626489 (ruBisCO large subunit-binding protein subunit alpha)
- LOC110630906 (chaperonin 60 subunit beta 4, chloroplastic)

Photosynthesis > photophosphorylation > chlororespiration > NADH dehydrogenase-like (NDH) complex > assembly and maintenance > assembly factor (CRR1) (1):
- LOC110618087 (dihydrodipicolinate reductase-like protein CRR1, chloroplastic)

Photosynthesis > photophosphorylation > chlororespiration > NADH dehydrogenase-like (NDH) complex > assembly and maintenance > assembly factor (CRR3) (1):
LOC110601321

Photosynthesis > photophosphorylation > chlororespiration > NADH dehydrogenase-like (NDH) complex > assembly and maintenance > assembly factor (CRR6) (1):
LOC110631119

Photosynthesis > photophosphorylation > chlororespiration > NADH dehydrogenase-like (NDH) complex > assembly and maintenance > assembly factor (CRR7) (1):
LOC110621643

Photosynthesis > photophosphorylation > chlororespiration > NADH dehydrogenase-like (NDH) complex > assembly and maintenance > assembly factor (NDF5) (1):
LOC110623027

Photosynthesis > photophosphorylation > chlororespiration > NADH dehydrogenase-like (NDH) complex > assembly and maintenance > assembly factor (CRR41) (1):
- LOC110610748 (uncharacterized LOC110610748)

Photosynthesis > photophosphorylation > chlororespiration > NADH dehydrogenase-like (NDH) complex > assembly and maintenance > assembly factor (CRR42) (1):
LOC110625851

Identifier: 1.1.8.1.6
Parent bin: Photosynthesis > photophosphorylation > chlororespiration > NADH dehydrogenase-like (NDH) complex
Child terms with annotated genes: Photosynthesis > photophosphorylation > chlororespiration > NADH dehydrogenase-like (NDH) complex > assembly and maintenance > ndhA-specific mRNA splicing factor (2); Photosynthesis > photophosphorylation > chlororespiration > NADH dehydrogenase-like (NDH) complex > assembly and maintenance > assembly factor (CRR9) (1); Photosynthesis > photophosphorylation > chlororespiration > NADH dehydrogenase-like (NDH) complex > assembly and maintenance > assembly factor (PQL3) (1); Photosynthesis > photophosphorylation > chlororespiration > NADH dehydrogenase-like (NDH) complex > assembly and maintenance > Cpn60 chaperonin heterodimer (4); Photosynthesis > photophosphorylation > chlororespiration > NADH dehydrogenase-like (NDH) complex > assembly and maintenance > assembly factor (CRR1) (1); Photosynthesis > photophosphorylation > chlororespiration > NADH dehydrogenase-like (NDH) complex > assembly and maintenance > assembly factor (CRR3) (1); Photosynthesis > photophosphorylation > chlororespiration > NADH dehydrogenase-like (NDH) complex > assembly and maintenance > assembly factor (CRR6) (1); Photosynthesis > photophosphorylation > chlororespiration > NADH dehydrogenase-like (NDH) complex > assembly and maintenance > assembly factor (CRR7) (1); Photosynthesis > photophosphorylation > chlororespiration > NADH dehydrogenase-like (NDH) complex > assembly and maintenance > assembly factor (NDF5) (1); Photosynthesis > photophosphorylation > chlororespiration > NADH dehydrogenase-like (NDH) complex > assembly and maintenance > assembly factor (CRR41) (1); Photosynthesis > photophosphorylation > chlororespiration > NADH dehydrogenase-like (NDH) complex > assembly and maintenance > assembly factor (CRR42) (1)
